AGORA2 Klebsiella pneumoniae ERR2221115: Tryptophan metabolism
Organism: Klebsiella pneumoniae ERR2221115
9 reactions and 11 genes.
Reactions are grouped by the subsystem they have in other AGORA2 strains.

1. Acetyl Coenzyme A C-Acetyltransferase, EC 2.3.1.9
   2 Acetyl-CoA <-> Acetoacetyl-CoA + CoA  (cytoplasm)
   Genes: ERR2221115.contigs.RAST.CDS.2485 or ERR2221115.contigs.RAST.CDS.4459 or ERR2221115.contigs.RAST.CDS.4081 or ERR2221115.contigs.RAST.CDS.4917 or ERR2221115.contigs.RAST.CDS.3012 or ERR2221115.contigs.RAST.CDS.3012 or ERR2221115.contigs.RAST.CDS.3439 or ERR2221115.contigs.RAST.CDS.2485 or ERR2221115.contigs.RAST.CDS.4459 or ERR2221115.contigs.RAST.CDS.4081 or ERR2221115.contigs.RAST.CDS.4917

2. anthranilate synthase, EC 4.1.3.27
   chorismate + L-glutamine -> anthranilate + L-glutamate + H+ + Pyruvate  (cytoplasm)
   Genes: ERR2221115.contigs.RAST.CDS.2194 and ERR2221115.contigs.RAST.CDS.2195

3. anthranilate phosphoribosyltransferase, EC 2.4.2.18
   anthranilate + 5-Phospho-alpha-D-ribose 1-diphosphate -> Diphosphate + N-(5-Phospho-D-ribosyl)anthranilate  (cytoplasm)
   Genes: ERR2221115.contigs.RAST.CDS.2195

4. phosphoribosylanthranilate isomerase, EC 5.3.1.24
   N-(5-Phospho-D-ribosyl)anthranilate <-> 1-(2-Carboxyphenylamino)-1-deoxy-D-ribulose 5-phosphate  (cytoplasm)
   Genes: ERR2221115.contigs.RAST.CDS.2196

5. indole-3-glycerol-phosphate synthase, EC 4.1.1.48
   1-(2-Carboxyphenylamino)-1-deoxy-D-ribulose 5-phosphate + H+ -> C-(3-Indolyl)-glycerol 3-phosphate + CO2 + H2O  (cytoplasm)
   Genes: ERR2221115.contigs.RAST.CDS.2196

6. tryptophan synthase (indoleglycerol phosphate), EC 4.2.1.20
   C-(3-Indolyl)-glycerol 3-phosphate + L-serine -> Glyceraldehyde 3-phosphate + H2O + L-tryptophan  (cytoplasm)
   Genes: ERR2221115.contigs.RAST.CDS.2198 and ERR2221115.contigs.RAST.CDS.2197

7. (1S,2R)-1-C-(indol-3-yl)glycerol 3-phosphate, EC 4.2.1.20
   C-(3-Indolyl)-glycerol 3-phosphate <-> Glyceraldehyde 3-phosphate + Indole  (cytoplasm)
   Genes: ERR2221115.contigs.RAST.CDS.2198 and ERR2221115.contigs.RAST.CDS.2197

8. tryptophan synthase (indole), EC 4.2.1.122, 4.2.1.20
   Indole + L-serine -> H2O + L-tryptophan  (cytoplasm)
   Genes: ERR2221115.contigs.RAST.CDS.2197 and ERR2221115.contigs.RAST.CDS.2198

9. anthranilate synthase 2, EC 4.1.3.27
   chorismate + Ammonium -> anthranilate + H2O + H+ + Pyruvate  (cytoplasm)
   Genes: ERR2221115.contigs.RAST.CDS.2194 and ERR2221115.contigs.RAST.CDS.2195

Genes: ERR2221115.contigs.RAST.CDS.2485, ERR2221115.contigs.RAST.CDS.4459, ERR2221115.contigs.RAST.CDS.4081, ERR2221115.contigs.RAST.CDS.4917, ERR2221115.contigs.RAST.CDS.3012, ERR2221115.contigs.RAST.CDS.3439, ERR2221115.contigs.RAST.CDS.2195, ERR2221115.contigs.RAST.CDS.2194, ERR2221115.contigs.RAST.CDS.2196, ERR2221115.contigs.RAST.CDS.2198, ERR2221115.contigs.RAST.CDS.2197